Purine nucleotide biosynthesis in Lonsdalea quercina

Class: Purine metabolism. Proteins placed by automatic annotation (unreviewed entries).

Other members. Genes: purR (SAMN02982996_00954, A0A1H3YCV2)
